Organism: Sphaerochaeta halotolerans. Proteins placed by automatic annotation (unreviewed entries).

Sub-pathway: AMP from ADP
Step 1 of 1: adenylate kinase (EC 2.7.4.3). Genes: adk (DYP60_08400, A0A372MGL1)
  AMP + ATP = 2 ADP [RHEA:12973]

Sub-pathway: AMP from adenine
Step 1 of 1: adenine phosphoribosyltransferase (EC 2.4.2.7). Genes: apt (DYP60_12340, A0A372MER1)
  AMP + diphosphate = 5-phospho-alpha-D-ribose 1-diphosphate + adenine [RHEA:16609]

Pathway: AMP biosynthesis via salvage pathway (purine metabolism) in Sphaerochaeta halotolerans.
